Pathway: Propanoate metabolism - Hymenobacter yonginensis
KEGG pathway hyk00640
Organism: Hymenobacter yonginensis (Prokaryotes > Bacteria > Bacteroidota > Hymenobacter)
The steps and any description are KEGG's general ones. This genome's genes are matched to them by orthology.
Class: Metabolism > Carbohydrate metabolism

Propanoyl-CoA metabolism, propanoyl-CoA => succinyl-CoA (module M00741, partly present):
1. Propanoyl-CoA => (S)-Methylmalonyl-CoA. ATP + Propanoyl-CoA + HCO3- <=> ADP + Orthophosphate + (S)-Methylmalonyl-CoA (R01859, EC 6.4.1.3). Catalysed by propionyl-CoA carboxylase beta subunit: O9Z63_02130.
2. (S)-Methylmalonyl-CoA <=> (R)-Methylmalonyl-CoA. (R)-Methylmalonyl-CoA <=> (S)-Methylmalonyl-CoA (R02765, EC 5.1.99.1). Catalysed by methylmalonyl-CoA/ethylmalonyl-CoA epimerase: mce (O9Z63_10220).
3. (R)-Methylmalonyl-CoA <=> Succinyl-CoA (R00833, EC 5.4.99.2). Catalysed by methylmalonyl-CoA mutase: scpA (O9Z63_12375), O9Z63_12370.

Further reactions:
  Propanoyl-CoA <=> Propenoyl-CoA. Electron-transferring flavoprotein + Propanoyl-CoA <=> Reduced electron-transferring flavoprotein + Propenoyl-CoA (R04432, EC 1.3.8.1). Catalysed by butyryl-CoA dehydrogenase: O9Z63_14455.
  Propanoyl-CoA <=> Propionyladenylate. Propionyladenylate + CoA <=> AMP + Propanoyl-CoA (R00926, EC 6.2.1.1, 6.2.1.17). Catalysed by acetyl-CoA synthetase: acs (O9Z63_06200); propionyl-CoA synthetase: O9Z63_06195.
  Propionyladenylate <=> Propanoate. ATP + Propanoate <=> Diphosphate + Propionyladenylate (R01354, EC 6.2.1.1, 6.2.1.17). Catalysed by acetyl-CoA synthetase: acs; propionyl-CoA synthetase: O9Z63_06195.
  Propanoyl phosphate <=> Propanoyl-CoA. Propanoyl-CoA + Orthophosphate <=> Propanoyl phosphate + CoA (R00921, EC 2.3.1.8). Catalysed by phosphate acetyltransferase: pta (O9Z63_02700).
  Thiamin diphosphate + 2-Oxobutanoate => 2-(alpha-Hydroxypropyl)thiamine diphosphate. 2-Oxobutanoate + Thiamin diphosphate <=> 2-(alpha-Hydroxypropyl)thiamine diphosphate + CO2 (R10996, EC 1.2.4.4). Catalysed by 2-oxoisovalerate dehydrogenase E1 component: O9Z63_15650, O9Z63_07720.
  2-(alpha-Hydroxypropyl)thiamine diphosphate + Enzyme N6-(lipoyl)lysine <=> Enzyme N6-(S-propyldihydrolipoyl)lysine + Thiamin diphosphate (R10997, EC 1.2.4.4). Catalysed by 2-oxoisovalerate dehydrogenase E1 component: O9Z63_15650, O9Z63_07720.
  Enzyme N6-(dihydrolipoyl)lysine => Enzyme N6-(lipoyl)lysine. Enzyme N6-(dihydrolipoyl)lysine + NAD+ <=> Enzyme N6-(lipoyl)lysine + NADH + H+ (R07618, EC 1.8.1.4). Catalysed by dihydrolipoyl dehydrogenase: lpdA (O9Z63_02730), lpdA (O9Z63_15485).
  Propanoate <=> Propanoyl phosphate. ATP + Propanoate <=> ADP + Propanoyl phosphate (R01353, EC 2.7.2.1). Catalysed by acetate kinase: O9Z63_02685.
  Acetyl-CoA => Malonyl-CoA. ATP + Acetyl-CoA + HCO3- <=> ADP + Orthophosphate + Malonyl-CoA (R00742, EC 6.4.1.2). Catalysed by acetyl-CoA carboxylase, biotin carboxylase subunit: accC (O9Z63_05685), accC (O9Z63_07100); acetyl-CoA carboxylase carboxyl transferase subunit alpha: O9Z63_08695; acetyl-CoA carboxylase carboxyl transferase subunit beta: accD (O9Z63_12930); acetyl-CoA carboxylase biotin carboxyl carrier protein: accB (O9Z63_05690).
  Succinate <=> Succinyl-CoA. ATP + Succinate + CoA <=> ADP + Orthophosphate + Succinyl-CoA (R00405, EC 6.2.1.5). Catalysed by succinyl-CoA synthetase alpha subunit: sucD (O9Z63_00815); succinyl-CoA synthetase beta subunit: sucC (O9Z63_03650).
